AGORA2 Bacteroides thetaiotaomicron VPI 5482: Hyaluronan metabolism
Organism: Bacteroides thetaiotaomicron VPI 5482
3 reactions.

1. beta-glucuronidase, hyaluronan degradation, periplasmatic (GLCAASE8epp)
   H2O + hyaluronan → D-glucuronate + hyaluronan degradation product 1  (periplasm)

2. beta-N-acetylhexosaminidase, hyaluronan degradation, periplasmatic (NACHEX27epp)
   H2O + hyaluronan degradation product 1 → N-acetyl-D-glucosamine + hyaluronan biosynthesis, precursor 1  (periplasm)

3. beta-glucuronidase, hyaluronan degradation, periplasmatic (GLCAASE9epp)
   2 H2O + hyaluronan biosynthesis, precursor 1 → N-acetyl-D-glucosamine + D-glucuronate  (periplasm)